A KEGG organism pathway
Organism: Thermosipho melanesiensis (Prokaryotes > Bacteria > Thermotogota > Thermosipho)
The steps and any description are KEGG's general ones. This genome's genes are matched to them by orthology.

Reactions
  D-Ornithine <=> (2R,4S)-2,4-Diaminopentanoate (R02461, EC 5.4.3.5). Catalysed by D-ornithine 4,5-aminomutase subunit beta: Tmel_0909; D-ornithine 4,5-aminomutase subunit alpha: Tmel_0908.
  (2R,4S)-2,4-Diaminopentanoate <=> 2-Amino-4-oxopentanoic acid. (2R,4S)-2,4-Diaminopentanoate + H2O + NAD+ <=> 2-Amino-4-oxopentanoic acid + Ammonia + NADH + H+ (R04200, EC 1.4.1.12, 1.4.1.26). Catalysed by 2,4-diaminopentanoate dehydrogenase: Tmel_0905.
  (2R,4S)-2,4-Diaminopentanoate <=> 2-Amino-4-oxopentanoic acid. (2R,4S)-2,4-Diaminopentanoate + NADP+ + H2O <=> 2-Amino-4-oxopentanoic acid + NADPH + Ammonia + H+ (R04201, EC 1.4.1.12). Catalysed by 2,4-diaminopentanoate dehydrogenase: Tmel_0905.
  L-Alanine <=> D-Alanine (R00401, EC 5.1.1.1). Catalysed by alanine racemase: Tmel_1026.
  D-Alanine => D-Alanyl-D-alanine. ATP + 2 D-Alanine <=> ADP + Orthophosphate + D-Alanyl-D-alanine (R01150, EC 6.3.2.4). Catalysed by D-alanine-D-alanine ligase: Tmel_0486, Tmel_0081.
  D-Glutamine => D-Glutamate. D-Glutamine + H2O <=> D-Glutamate + Ammonia (R01579, EC 3.5.1.2). Catalysed by phosphoribosylformylglycinamidine synthase subunit PurQ / glutaminase: Tmel_1235.
  D-Glutamate => UDP-N-acetylmuramoyl-L-alanyl-D-glutamate. ATP + UDP-N-acetylmuramoyl-L-alanine + D-Glutamate <=> ADP + Orthophosphate + UDP-N-acetylmuramoyl-L-alanyl-D-glutamate (R02783, EC 6.3.2.9). Catalysed by UDP-N-acetylmuramoylalanine--D-glutamate ligase: Tmel_0234.
  N-Acetyl-D-glutamate <=> N-Acetyl-L-glutamate (R13097, EC 5.1.1.25). Catalysed by L-Ala-D/L-Glu epimerase / N-acetyl-D-glutamate racemase: Tmel_0761.
  L-Glutamate <=> D-Glutamate (R00260, EC 5.1.1.3). Catalysed by glutamate racemase: Tmel_1372.
  L-Ornithine <=> D-Ornithine (R00672, EC 5.1.1.12). Catalysed by ornithine racemase: Tmel_0058.
  D-Proline => 5-Aminopentanoate. 5-Aminopentanoate <=> D-Proline (R02825, EC 1.4.1.12). Catalysed by 2,4-diaminopentanoate dehydrogenase: Tmel_0905.
  LL-2,6-Diaminoheptanedioate <=> meso-2,6-Diaminoheptanedioate (R02735, EC 5.1.1.7). Catalysed by diaminopimelate epimerase: Tmel_1874.
  meso-2,6-Diaminoheptanedioate => L-Lysine. meso-2,6-Diaminoheptanedioate <=> L-Lysine + CO2 (R00451, EC 4.1.1.20). Catalysed by diaminopimelate decarboxylase: Tmel_1043.
  D-Lysine <=> (2R,5S)-2,5-Diaminohexanoate (R02852, EC 5.4.3.3). Catalysed by beta-lysine 5,6-aminomutase alpha subunit: Tmel_0196; beta-lysine 5,6-aminomutase beta subunit: Tmel_0197.
  (2R,5S)-2,5-Diaminohexanoate => 2-Amino-5-oxohexanoate. (2R,5S)-2,5-Diaminohexanoate + H2O + NAD+ <=> 2-Amino-5-oxohexanoate + Ammonia + NADH + H+ (R04687, EC 1.4.1.12). Catalysed by 2,4-diaminopentanoate dehydrogenase: Tmel_0905.
  (2R,5S)-2,5-Diaminohexanoate => 2-Amino-5-oxohexanoate. (2R,5S)-2,5-Diaminohexanoate + H2O + NADP+ <=> 2-Amino-5-oxohexanoate + Ammonia + NADPH + H+ (R04688, EC 1.4.1.12). Catalysed by 2,4-diaminopentanoate dehydrogenase: Tmel_0905.

Compounds on the reference map, across all species
Pyruvate; L-Glutamate; 2-Oxoglutarate; Oxaloacetate; Glycine; L-Alanine; L-Lysine; L-Aspartate; L-Arginine; L-Glutamine; L-Serine; L-Methionine; L-Ornithine; L-Phenylalanine; Acetaldehyde; L-Cysteine; D-Alanine; Putrescine; L-Histidine; L-Proline; Phenylpyruvate; L-Threonine; D-Glutamate; D-Aspartate; 5-Aminopentanoate; 2,5-Dioxopentanoate; D-Ornithine; N-Acetyl-L-glutamate; LL-2,6-Diaminoheptanedioate; meso-2,6-Diaminoheptanedioate; UDP-N-acetylmuramoyl-L-alanyl-D-glutamate; D-Lysine; D-Serine; D-Proline; D-Arginine; D-Cysteine; D-Glutamine; D-Threonine; D-Methionine; D-Alanyl-D-alanine; 5-Amino-2-oxopentanoic acid; Hydroxyproline; 4-Methylthio-2-oxobutanoic acid; Bacitracin; Cadaverine; D-Lombricine; 5-Oxo-D-proline; D-Phenylalanine; N-Phospho-D-lombricine; 6-Amino-2-oxohexanoate; 2-Amino-4-oxopentanoic acid; cis-4-Hydroxy-D-proline; 1-Pyrroline-2-carboxylate; 5-Guanidino-2-oxopentanoate; 5-D-Glutamyl-D-glutamyl-peptide; (2R,4S)-2,4-Diaminopentanoate; O-D-Alanyl-poly(ribitol phosphate); 1-Pyrroline-4-hydroxy-2-carboxylate; D-Alanyl-alanyl-poly(glycerolphosphate); (2R,5S)-2,5-Diaminohexanoate; N-Acetyl-D-phenylalanine; 2-Amino-5-oxohexanoate; Linatine; 2-Oxo-4-hydroxy-5-aminovalerate; Pyrrole-2-carboxylate; D-Histidine; Staphylopine; (2S)-2-Amino-4-{[(1R)-1-carboxy-2-(1H-imidazol-4-yl)ethyl]amino}butanoate; N-Acetyl-D-glutamate

This pathway is D-Amino acid metabolism - Thermosipho melanesiensis.
KEGG pathway tme00470
Class: Metabolism > Metabolism of other amino acids

Related pathways
  Glycolysis / Gluconeogenesis; Citrate cycle (TCA cycle); Alanine, aspartate and glutamate metabolism; Glycine, serine and threonine metabolism; Cysteine and methionine metabolism; Lysine biosynthesis; Lysine degradation; Arginine and proline metabolism; Histidine metabolism; Peptidoglycan biosynthesis; Pyruvate metabolism
